Organism: Trochodendron aralioides
Source: MapMan bin assignment (PLAZA 5.0)

Genes assigned to this bin (17):
TAR374G0074, TAR376G0749, TAR381G0068, TAR381G1197, TAR622G0764, TAR622G1341, TAR623G0087, TAR625G1523, TAR626G1669, TAR626G1926, TAR627G0342, TAR628G1309, TAR629G0035, TAR629G1423, TAR629G3391, TAR633G1495, TAR636G0998

MapMan bin: RNA biosynthesis > transcriptional regulation > transcriptional co-activator (BET/GTE)
Identifier: 15.5.52
Parent bin: RNA biosynthesis > transcriptional regulation
